EMBL GEMs Thalassobius aestuarii DSM 15283: Aromatic Compounds Degradation, B Ketoadipate pathway
Organism: Thalassobius aestuarii DSM 15283
9 reactions and 6 genes.
The model file names no subsystems; reactions are grouped by the subsystem or pathway that their identifiers have in BiGG, VMH, KEGG or MetaCyc, so a group may be only a fragment of its pathway.

1. 4 hydroxybenzoate NADPHoxygen oxidoreductase  3 hydroxylating (4HBHYOX), EC 1.14.13.33
   4-Hydroxybenzoate + H+ + NADPH + O2 → H2O + NADP+ + 3,4-Dihydroxybenzoate  (cytosol)
   Genes: WP_093090993.1

2. Protocatechuate 3 4 dioxygenase (PCADYOX), EC 1.13.11.3
   O2 + 3,4-Dihydroxybenzoate → 2 H+ + Cis,cis-Butadiene-1,2,4-tricarboxylate  (cytosol)

3. MUCCY kt (MUCCY_kt), EC 5.5.1.2
   H+ + Cis,cis-Butadiene-1,2,4-tricarboxylate → 4-Carboxymuconolactone  (cytosol)
   Genes: WP_093089982.1

4. 4CMLCL kt (4CMLCL_kt), EC 4.1.1.44
   H+ + 4-Carboxymuconolactone → CO2 + 5-Oxo-4,5-dihydrofuran-2-acetate  (cytosol)
   Genes: WP_093095451.1

5. 3-oxoadipate enol-lactone hydrolase (OXOAEL), EC 3.1.1.24
   H2O + 5-Oxo-4,5-dihydrofuran-2-acetate → H+ + 3-Oxoadipate  (cytosol)
   Genes: WP_093089980.1

6. 3-oxoadipate CoA-transferase (3OADPCOAT), EC 2.8.3.6
   Succinyl-CoA + 3-Oxoadipate → 3-Oxoadipyl-CoA + Succinate  (cytosol)

7. Dehydroshikimate dehydratase (DHSKDH), EC 4.2.1.118
   3-Dehydroshikimate → H2O + 3,4-Dihydroxybenzoate  (cytosol)
   Genes: WP_093089916.1

8. Feruloyl coenzyme A synthetase  AMP forming (FERULCOAS), EC 6.2.1.34
   ATP + CoA + Ferulate → AMP + Diphosphate + Feruloyl-CoA  (cytosol)
   Genes: WP_093092717.1

9. Enoyl coa hydratasealdolase (FCOAHA), EC 4.1.2.41
   H2O + Feruloyl-CoA → Acetyl-CoA + Vanillin  (cytosol)